Enoyl-CoA hydratase, mitochondrial (Echs1, UniProt Q8BH95)

Organism: Mus musculus
EC: 4.2.1.17
Copies in the complex: 6

Reactions catalysed
3-Hydroxyhexadecanoyl-CoA <=> (2E)-Hexadecenoyl-CoA + Water
3-Hydroxytetradecanoyl-CoA <=> (2E)-Tetradecenoyl-CoA + Water
3-Hydroxydodecanoyl-CoA => (2E)-Tetradecenoyl-CoA + Water
3-Hydroxydecanoyl-CoA <=> (2E)-Decenoyl-CoA + Water
3-Hydroxyoctanoyl-CoA <=> (2E)-Octenoyl-CoA + Water
3-Hydroxyhexanoyl-CoA <=> (2E)-Hexenoyl-CoA + Water
3-Hydroxybutyryl-CoA <=> Crotonoyl-CoA + Water
3-Hydroxydodecanoyl-CoA <=> (2E)-Dodecenoyl-CoA + Water
(2E)-Octadecenoyl-CoA + Water => (S)-Hydroxyoctadecanoyl-CoA
3-Hydroxypropionyl-CoA <=> Acrylyl-CoA + Water
3-Hydroxyisovaleryl-CoA => 3-Methylcrotonyl-CoA + Water
Methacrylyl-CoA + Water => (S)-3-Hydroxyisobutyryl-CoA
(S)-3-Hydroxyisobutyric acid + NAD => (S)-Methylmalonic acid semialdehyde + NADH + Hydrogen Ion
Tiglyl-CoA + Water => 2-Methyl-3-hydroxybutyryl-CoA

Function
Straight-chain enoyl-CoA thioesters from C4 up to at least C16 are processed, although with decreasing catalytic rate (By similarity). Has high substrate specificity for crotonyl-CoA and moderate specificity for acryloyl-CoA, 3-methylcrotonyl-CoA and methacrylyl-CoA. It is noteworthy that binds tiglyl-CoA, but hydrates only a small amount of this substrate (By similarity).